A KEGG organism pathway
Organism: Chromobacterium rhizoryzae (Prokaryotes > Bacteria > Betaproteobacteria > Chromobacterium)
Genes are placed on KEGG's reference pathway by orthology. The organism may not use every step.

Reactions:
  L-Methionine => S-Adenosyl-L-methionine. Orthophosphate + Diphosphate + S-Adenosyl-L-methionine <=> ATP + L-Methionine + H2O (R00177, EC 2.5.1.6). Catalysed by S-adenosylmethionine synthetase: D1345_17890.
  3-Dehydroshikimate => 3,5-Dehydroshikimate. 3-Dehydroshikimate + NADP+ <=> 3,5-Dehydroshikimate + NADPH + H+ (R12885, EC 1.1.1.25). Catalysed by shikimate dehydrogenase: D1345_16510.

Name of this pathway: Biosynthesis of various plant secondary metabolites - Chromobacterium rhizoryzae
KEGG pathway crz00999
Class: Metabolism > Biosynthesis of other secondary metabolites
